Phosphatidylinositol signaling system - Ogataea parapolymorpha
KEGG pathway opa04070
Organism: Ogataea parapolymorpha (Eukaryotes > Fungi > Ascomycetes > Pichiomycetes)
Genes are placed on KEGG's reference pathway by orthology. The organism may not use every step.
Class: Environmental Information Processing > Signal transduction

Reactions
- myo-Inositol + CDP-diacylglycerol => 1-Phosphatidyl-D-myo-inositol. CDP-diacylglycerol + myo-Inositol <=> CMP + 1-Phosphatidyl-D-myo-inositol (R01802, EC 2.7.8.11). Catalysed by CDP-diacylglycerol--inositol 3-phosphatidyltransferase: HPODL_03180.
- 1-Phosphatidyl-D-myo-inositol => 1,2-Diacyl-sn-glycerol + Inositol 1-phosphate. 1-Phosphatidyl-D-myo-inositol + H2O <=> Inositol 1-phosphate + 1,2-Diacyl-sn-glycerol (R03332, EC 3.1.4.11). Catalysed by phosphatidylinositol phospholipase C, delta: HPODL_00321.
- Phosphatidate => CDP-diacylglycerol. CTP + Phosphatidate <=> Diphosphate + CDP-diacylglycerol (R01799, EC 2.7.7.41). Catalysed by phosphatidate cytidylyltransferase: HPODL_03227.
- 1-Phosphatidyl-D-myo-inositol => 1-Phosphatidyl-1D-myo-inositol 4-phosphate. ATP + 1-Phosphatidyl-D-myo-inositol <=> ADP + 1-Phosphatidyl-1D-myo-inositol 4-phosphate (R03361, EC 2.7.1.67). Catalysed by phosphatidylinositol 4-kinase A: HPODL_02029; phosphatidylinositol 4-kinase type 2: HPODL_03491; phosphatidylinositol 4-kinase B: HPODL_03103.
- 1-Phosphatidyl-1D-myo-inositol 4-phosphate => 1-Phosphatidyl-D-myo-inositol 4,5-bisphosphate. ATP + 1-Phosphatidyl-1D-myo-inositol 4-phosphate <=> ADP + 1-Phosphatidyl-D-myo-inositol 4,5-bisphosphate (R03469, EC 2.7.1.68). Catalysed by 1-phosphatidylinositol-4-phosphate 5-kinase: HPODL_02900.
- 1-Phosphatidyl-D-myo-inositol 4,5-bisphosphate => D-myo-Inositol 1,4,5-trisphosphate + 1,2-Diacyl-sn-glycerol. 1-Phosphatidyl-D-myo-inositol 4,5-bisphosphate + H2O <=> D-myo-Inositol 1,4,5-trisphosphate + 1,2-Diacyl-sn-glycerol (R03435, EC 3.1.4.11). Catalysed by phosphatidylinositol phospholipase C, delta: HPODL_00321.
- 1D-myo-Inositol 1,3,4,6-tetrakisphosphate => 1D-myo-Inositol 1,3,4,5,6-pentakisphosphate. ATP + 1D-myo-Inositol 1,3,4,6-tetrakisphosphate <=> ADP + 1D-myo-Inositol 1,3,4,5,6-pentakisphosphate (R03478, EC 2.7.1.140). Catalysed by inositol-polyphosphate multikinase: HPODL_02680.
- Phytic acid => 1-Diphosinositol pentakisphosphate. ATP + Phytic acid <=> ADP + 1-Diphosinositol pentakisphosphate (R05799, EC 2.7.4.24). Catalysed by inositol-hexakisphosphate/diphosphoinositol-pentakisphosphate 1-kinase: HPODL_00589.
- 1-Diphosinositol pentakisphosphate => 1D-myo-Inositol 1,5-bis(diphosphate) 2,3,4,6-tetrakisphosphate. ATP + 1-Diphosinositol pentakisphosphate <=> ADP + 1D-myo-Inositol 1,5-bis(diphosphate) 2,3,4,6-tetrakisphosphate (R10548, EC 2.7.4.21). Catalysed by inositol-hexakisphosphate 5-kinase: HPODL_02033.
- Phytic acid => 5-PP-InsP5. ATP + Phytic acid <=> ADP + 5-PP-InsP5 (R09087, EC 2.7.4.21). Catalysed by inositol-hexakisphosphate 5-kinase: HPODL_02033.
- 5-PP-InsP5 => 1D-myo-Inositol 1,5-bis(diphosphate) 2,3,4,6-tetrakisphosphate. ATP + 5-PP-InsP5 <=> ADP + 1D-myo-Inositol 1,5-bis(diphosphate) 2,3,4,6-tetrakisphosphate (R08964, EC 2.7.4.24). Catalysed by inositol-hexakisphosphate/diphosphoinositol-pentakisphosphate 1-kinase: HPODL_00589.
- 1D-myo-Inositol 1,3,4,5-tetrakisphosphate => 1D-myo-Inositol 1,3,4,5,6-pentakisphosphate. ATP + 1D-myo-Inositol 1,3,4,5-tetrakisphosphate <=> ADP + 1D-myo-Inositol 1,3,4,5,6-pentakisphosphate (R10953, EC 2.7.1.151). Catalysed by inositol-polyphosphate multikinase: HPODL_02680.
- D-myo-Inositol 1,4,5-trisphosphate => 1D-myo-Inositol 1,4,5,6-tetrakisphosphate. ATP + D-myo-Inositol 1,4,5-trisphosphate <=> ADP + 1D-myo-Inositol 1,4,5,6-tetrakisphosphate (R05800, EC 2.7.1.151). Catalysed by inositol-polyphosphate multikinase: HPODL_02680.
- 1D-myo-Inositol 1,4,5,6-tetrakisphosphate => 1D-myo-Inositol 1,3,4,5,6-pentakisphosphate. ATP + 1D-myo-Inositol 1,4,5,6-tetrakisphosphate <=> ADP + 1D-myo-Inositol 1,3,4,5,6-pentakisphosphate (R05801, EC 2.7.1.151). Catalysed by inositol-polyphosphate multikinase: HPODL_02680.
- 1-Phosphatidyl-D-myo-inositol 4,5-bisphosphate => 1-Phosphatidyl-1D-myo-inositol 4-phosphate. 1-Phosphatidyl-D-myo-inositol 4,5-bisphosphate + H2O <=> 1-Phosphatidyl-1D-myo-inositol 4-phosphate + Orthophosphate (R04404, EC 3.1.3.36). Catalysed by inositol polyphosphate 5-phosphatase INPP5B/F: HPODL_04556; synaptojanin: HPODL_02226, HPODL_02630.
- 1-Phosphatidyl-1D-myo-inositol 3-phosphate => 1-Phosphatidyl-D-myo-inositol. 1-Phosphatidyl-1D-myo-inositol 3-phosphate + H2O <=> 1-Phosphatidyl-D-myo-inositol + Orthophosphate (R03363, EC 3.1.3.67). Catalysed by phosphatidylinositol-3,4,5-trisphosphate 3-phosphatase and dual-specificity protein phosphatase PTEN: HPODL_02888.
- 1-Phosphatidyl-D-myo-inositol => 1-Phosphatidyl-1D-myo-inositol 3-phosphate. ATP + 1-Phosphatidyl-D-myo-inositol <=> ADP + 1-Phosphatidyl-1D-myo-inositol 3-phosphate (R03362, EC 2.7.1.137). Catalysed by phosphatidylinositol 3-kinase: HPODL_03612.
- 1-Phosphatidyl-1D-myo-inositol 3-phosphate => 1-Phosphatidyl-1D-myo-inositol 3,5-bisphosphate. ATP + 1-Phosphatidyl-1D-myo-inositol 3-phosphate <=> ADP + 1-Phosphatidyl-1D-myo-inositol 3,5-bisphosphate (R05802, EC 2.7.1.150). Catalysed by 1-phosphatidylinositol-3-phosphate 5-kinase: HPODL_04672.
- 1-Phosphatidyl-1D-myo-inositol 3,5-bisphosphate => 1-Phosphatidyl-1D-myo-inositol 5-phosphate. 1-Phosphatidyl-1D-myo-inositol 3,5-bisphosphate + H2O <=> 1-Phosphatidyl-1D-myo-inositol 5-phosphate + Orthophosphate (R10928, EC 3.1.3.95). Catalysed by myotubularin-related protein 6/7/8: HPODL_03461.
- Phosphatidylinositol-3,4,5-trisphosphate => 1-Phosphatidyl-D-myo-inositol 4,5-bisphosphate. Phosphatidylinositol-3,4,5-trisphosphate + H2O <=> 1-Phosphatidyl-D-myo-inositol 4,5-bisphosphate + Orthophosphate (R04513, EC 3.1.3.67). Catalysed by phosphatidylinositol-3,4,5-trisphosphate 3-phosphatase and dual-specificity protein phosphatase PTEN: HPODL_02888.
- Phosphatidylinositol-3,4,5-trisphosphate => 1-Phosphatidyl-1D-myo-inositol 3,4-bisphosphate. Phosphatidylinositol-3,4,5-trisphosphate + H2O <=> 1-Phosphatidyl-1D-myo-inositol 3,4-bisphosphate + Orthophosphate (R09827, EC 3.1.3.36). Catalysed by inositol polyphosphate 5-phosphatase INPP5B/F: HPODL_04556; synaptojanin: HPODL_02226, HPODL_02630.
- 1-Phosphatidyl-1D-myo-inositol 4-phosphate => 1,2-Diacyl-sn-glycerol + 1D-myo-Inositol 1,4-bisphosphate. 1-Phosphatidyl-1D-myo-inositol 4-phosphate + H2O <=> 1D-myo-Inositol 1,4-bisphosphate + 1,2-Diacyl-sn-glycerol (R10952, EC 3.1.4.11). Catalysed by phosphatidylinositol phospholipase C, delta: HPODL_00321.
- 1-Phosphatidyl-1D-myo-inositol 4-phosphate => 1-Phosphatidyl-D-myo-inositol. 1-Phosphatidyl-1D-myo-inositol 4-phosphate + H2O <=> 1-Phosphatidyl-D-myo-inositol + Orthophosphate (R11680, EC 3.1.3.-). Catalysed by phosphatidylinositol 4-phosphatase: HPODL_03896.
- 1-Phosphatidyl-D-myo-inositol => 1-Phosphatidyl-1D-myo-inositol 5-phosphate. ATP + 1-Phosphatidyl-D-myo-inositol <=> ADP + 1-Phosphatidyl-1D-myo-inositol 5-phosphate (R10951, EC 2.7.1.150). Catalysed by 1-phosphatidylinositol-3-phosphate 5-kinase: HPODL_04672.

Other genes on the map
- HPODL_03651: Elongation factor 2 (EF-2), also encoded by EFT1 [K02677; EC 2.7.11.13]
- HPODL_01653: calmodulin [K02183]
- HPODL_03961: hypothetical protein [K02183]
